ADP-L-glycero-beta-D-manno-heptose biosynthesis in Rouxiella aceris

Class: Nucleotide-sugar biosynthesis. Proteins placed by automatic annotation (unreviewed entries).

Sub-pathway: ADP-L-glycero-beta-D-manno-heptose from D-glycero-beta-D-manno-heptose 7-phosphate
Step 1 of 4: D-glycero-beta-D-manno-heptose-7-phosphate kinase (EC 2.7.1.167); D-glycero-beta-D-manno-heptose 1-phosphate adenylyltransferase (EC 2.7.7.70). Genes: hldE (GW590_02560, A0A848MF78)
  D-glycero-beta-D-manno-heptose 7-phosphate + ATP = D-glycero-beta-D-manno-heptose 1,7-bisphosphate + ADP + H(+) [RHEA:27473]
  D-glycero-beta-D-manno-heptose 1-phosphate + ATP + H(+) = ADP-D-glycero-beta-D-manno-heptose + diphosphate [RHEA:27465]
Step 4 of 4: ADP-glyceromanno-heptose 6-epimerase (EC 5.1.3.20). Genes: rfaD (GW590_21580, A0A848MQZ4)
  ADP-D-glycero-beta-D-manno-heptose = ADP-L-glycero-beta-D-manno-heptose [RHEA:17577]
